Target: Sowahd
Organism: Rattus norvegicus (translated from human by orthology)
Evidence: text mining, prediction, high-throughput screens or automatic expansion of pathway diagrams; not curated as such by hand
Identifier: B1WC89

Text-mined or predicted regulation:
1. Transcription factors without a cited paper, each regulates transcription of Sowahd: A0A8I5ZMQ8, A6IHU9, Egr1, Fos [PAZAR, DoRothEA confidence D]; Hnf4a [JASPAR, PAZAR, DoRothEA confidence C]; Zfp263 [HOCOMOCO, JASPAR, PAZAR, DoRothEA confidence C]